Organism: Victivallales bacterium CCUG 44730, genome GCA_002998355.1 (Other_Bacteria); 8 of 12 orthologous groups of one pathway present.

- MetL1, Aspartate kinase (COG0527; EC 2.7.2.4): C5Q97_09690 (AVM44956.1, 469 aa)
- Asd, Aspartate-semialdehyde dehydrogenase (COG0136; EC 1.2.1.11): C5Q97_14220 (AVM45796.1, 334 aa)
- DapA, 4-hydroxy-tetrahydrodipicolinate synthase (COG0329; EC 4.3.3.7): C5Q97_07890 (AVM44643.1, 299 aa), C5Q97_09125 (AVM44863.1, 309 aa), C5Q97_12235 (AVM45423.1, 315 aa), C5Q97_16140 (AVM46156.1, 284 aa), C5Q97_20010 (AVM47315.1, 290 aa), C5Q97_20115 (AVM46898.1, 313 aa)
- DapB, 4-hydroxy-tetrahydrodipicolinate reductase (COG0289; EC 1.17.1.8): C5Q97_12440 (AVM45463.1, 267 aa)
- AbgB, N-acetyldiaminopimelate deacetylase (COG1473; EC 3.5.1.47): C5Q97_12630 (AVM45498.1, 382 aa)
- DapF, Diaminopimelate epimerase (COG0253; EC 5.1.1.7): C5Q97_19885 (AVM46854.1, 276 aa)
- LysA, Diaminopimelate decarboxylase (COG0019; EC 4.1.1.20): C5Q97_11185 (AVM45230.1, 430 aa), C5Q97_14940 (AVM45933.1, 388 aa)
- Lys2b, 2-aminoadipate reductase (COG3320; EC 1.2.1.31): C5Q97_05985 (AVM44286.1, 386 aa)
Not found in this genome: DapD (COG2171), ARO8 (COG1167), LysX (COG0189), Saccharopine reductase (COG1748)

Pathway or system: Lysine biosynthesis.
